MapMan bin: Solute transport > primary active transport > V-type ATPase complex > membrane V0 subcomplex > subunit c
Species: Carpinus fangiana
Database: MapMan bin assignment (PLAZA 5.0)
Identifier: 24.1.1.1.2
Parent bin: Solute transport > primary active transport > V-type ATPase complex > membrane V0 subcomplex

Genes assigned to this bin (6):
Cfa005117, Cfa006954, Cfa013196, Cfa013912, Cfa016024, Cfa023125
